Organism: Lentzea albidocapillata. Proteins placed by automatic annotation (unreviewed entries).

Member: glucose-1-phosphate adenylyltransferase (EC 2.7.7.27). Genes: glgC (SAMN05660733_06668, A0A1W2FJT0)
  alpha-D-glucose 1-phosphate + ATP + H(+) = ADP-alpha-D-glucose + diphosphate [RHEA:12120]
Member: maltokinase (EC 2.7.1.175). Genes: SAMN05660733_03306 (A0A1W2DV36)
  D-maltose + ATP = alpha-maltose 1-phosphate + ADP + H(+) [RHEA:31915]
Other members. Genes: glgB (SAMN05660733_03305, A0A1W2DV09)

Pathway: glycogen biosynthesis (glycan biosynthesis) in Lentzea albidocapillata.
